Target: Nr1h2
Organism: Rattus norvegicus (translated from human by orthology)
Evidence: text mining, prediction, high-throughput screens or automatic expansion of pathway diagrams; not curated as such by hand
Identifier: Q62755
Protein name: Oxysterols receptor LXR-beta

Text-mined or predicted regulation:
Nr1h2 (Oxysterols receptor LXR-beta) induces transcription of Nr1h2 [ExTRI; PMID 1475196, 17114922, 17626048, 7782080]
Nr1h3 induces transcription of Nr1h2 [ExTRI; PMID 12470667]
Pitx2 (Pituitary homeobox 2) induces transcription of Nr1h2 [ExTRI; PMID 19292929]
Srebf2 induces transcription of Nr1h2 [GEREDB; PMID 16936198]
Transcription factors without a cited paper, each regulates transcription of Nr1h2: A0A8I5ZMQ8, Egr1, Fos, Gata2, Gata3, Hnf4a, Tfap2c [PAZAR, DoRothEA confidence D]; A0A8I6ASJ8, A6JL60 [ENCODE-proximal]; A6IQQ6, F7EYG9, Foxk2, Nrf1, Six5, Smad5, Sp1 [ReMap, DoRothEA confidence D]; Sp4 [JASPAR, ReMap, DoRothEA confidence C]